Peptidoglycan recycling in Acidovorax soli

Class: Cell wall biogenesis. Proteins placed by automatic annotation (unreviewed entries).

Member: anhydro-N-acetylmuramic acid kinase (EC 2.7.1.170). Genes: anmK (SAMN05421875_12326, A0A1H4D7R9), anmK (HNP48_002427, A0A7X0U9P3)
  1,6-anhydro-N-acetyl-beta-muramate + ATP + H2O = N-acetyl-D-muramate 6-phosphate + ADP + H(+) [RHEA:24952]
Member: UDP-N-acetylmuramate L-alanyl-gamma-D-glutamyl-meso-2,6-diaminoheptanedioate ligase (EC 6.3.2.45). Genes: mpl (SAMN05421875_102258, A0A1H3WIC3), mpl (HNP48_002560, A0A7X0U9C4)
  UDP-N-acetyl-alpha-D-muramate + L-alanyl-gamma-D-glutamyl-meso-2,6-diaminopimelate + ATP = UDP-N-acetyl-alpha-D-muramoyl-L-alanyl-gamma-D-glutamyl-meso-2,6-diaminopimelate + ADP + phosphate + H(+) [RHEA:29563]
Other members. Genes: nagZ (SAMN05421875_103171, A0A1H3X2A3), nagZ (HNP48_002967, A0A7X0U9R8)
